Inorganic Ion Transport and Metabolism in Dyella japonica UNC79MFTsu3 2
Subsystem of EMBL GEMs Dyella japonica UNC79MFTsu3 2, a genome-scale metabolic model of Dyella japonica UNC79MFTsu3 2. It holds 31 reactions and 32 genes.
The model file names no subsystems; reactions are grouped by the subsystem or pathway that their identifiers have in BiGG, VMH, KEGG or MetaCyc, so a group may be only a fragment of its pathway.

1. Arsenate reductase, EC 1.20.4.1
   Arsenate + 2 Reduced glutathione → Arsenite + Oxidized glutathione + H2O  (cytosol)
   Genes: WP_035323824.1

2. Chloride transport out via proton antiport (2:1) (periplasm)
   H+ [cytosol] + 2 Chloride [periplasm] → 2 Chloride [cytosol] + H+ [periplasm]
   Genes: WP_026633170.1

3. Cobalt (Co+2) transport out via proton antiport (periplasm)
   Co2+ [cytosol] + H+ [periplasm] → H+ [cytosol] + Co2+ [periplasm]
   Genes: WP_026633167.1

4. Cuprous Oxidase (Cu+1), EC 1.16.3
   4 Cu+ + 4 H+ + O2 → 4 Cu2+ + 2 H2O  (periplasm)
   Genes: WP_026634759.1 or WP_026635969.1

5. Copper transport in via permease (no H+)
   Cu2+ [periplasm] → Cu2+ [cytosol]

6. Copper (Cu+2) ABC transporter (periplasm), EC 3.6.3.4
   ATP [cytosol] + Cu2+ [cytosol] + H2O [cytosol] → ADP [cytosol] + H+ [cytosol] + Phosphate [cytosol] + Cu2+ [periplasm]
   Genes: WP_081805265.1

7. Iron (II) transport via ABC system (periplasm)
   ATP [cytosol] + H2O [cytosol] + Fe2+ [periplasm] → ADP [cytosol] + Fe2+ [cytosol] + H+ [cytosol] + Phosphate [cytosol]
   Genes: WP_026633686.1

8. Enterochelin transport (secretion periplasm)
   Enterochelin [periplasm] + H+ [periplasm] → H+ [cytosol] + Enterochelin [extracellular space]
   Genes: WP_026634914.1 or WP_035322034.1

9. Ferroxidase, EC 1.16.3.1
   4 Fe2+ + 4 H+ + O2 → 4 Fe3+ + 2 H2O  (periplasm)
   Genes: WP_026634759.1 or WP_026635969.1

10. Magnesium (Mg+2) ABC transporter (ubtake, periplasm), EC 3.6.3.2
   ATP [cytosol] + H2O [cytosol] + Magnesium [periplasm] → ADP [cytosol] + H+ [cytosol] + Magnesium [cytosol] + Phosphate [cytosol]
   Genes: WP_026634526.1 or WP_026635501.1 or WP_081805066.1

11. Manganese (Mn+2) transport out via proton antiport (periplasm)
   Mn2+ [cytosol] + H+ [periplasm] → H+ [cytosol] + Mn2+ [periplasm]
   Genes: WP_026633167.1

12. Molybdate transport via ABC system (periplasm), EC 3.6.3.29
   ATP [cytosol] + H2O [cytosol] + Molybdate [periplasm] → ADP [cytosol] + H+ [cytosol] + Molybdate [cytosol] + Phosphate [cytosol]
   Genes: WP_026636602.1 and WP_051549025.1 and WP_081805281.1 and WP_081805282.1

13. Sodium transport out via proton antiport (cytoplasm to periplasm)
   Sodium [cytosol] + H+ [periplasm] → H+ [cytosol] + Sodium [periplasm]
   Genes: WP_026636163.1 or WP_026636441.1 or WP_035323714.1

14. Ammonia reversible transport (periplasm)
   Ammonium [periplasm] ⇌ Ammonium [cytosol]
   Genes: WP_035323303.1 (can also be spontaneous)

15. O2 transport via diffusion (periplasm)
   O2 [periplasm] ⇌ O2 [cytosol]
   Genes: none (spontaneous)

16. Phosphate reversible transport via symport (periplasm)
   H+ [periplasm] + Phosphate [periplasm] ⇌ H+ [cytosol] + Phosphate [cytosol]
   Genes: WP_026636797.1

17. Phosphate transport via ABC system (uptake, periplasm), EC 3.6.3.27
   ATP [cytosol] + H2O [cytosol] + Phosphate [periplasm] → ADP [cytosol] + H+ [cytosol] + 2 Phosphate [cytosol]
   Genes: WP_026633108.1 and WP_026633109.1 and WP_035322032.1 and WP_035322034.1

18. Salmochelin S4 Fe III transport via ABC system periplasm
   ATP [cytosol] + H2O [cytosol] + Salmochelin-S4-Fe-III [periplasm] → ADP [cytosol] + H+ [cytosol] + Phosphate [cytosol] + Salmochelin-S4-Fe-III [cytosol]

19. Salmochelin S4 Fe III reduction Fe III unloading
   FADH2 + 2 Salmochelin-S4-Fe-III → FAD + 2 Fe2+ + 2 H+ + 2 Salmochelin-S4  (cytosol)

20. Salmochelin S4 transport secretion periplasm
   H+ [periplasm] + Salmochelin-S4 [periplasm] → H+ [cytosol] + Salmochelin-S4 [extracellular space]

21. Sulfate transport via ABC system (periplasm), EC 3.6.3.25
   ATP [cytosol] + H2O [cytosol] + Sulfate [periplasm] → ADP [cytosol] + H+ [cytosol] + Phosphate [cytosol] + Sulfate [cytosol]
   Genes: WP_026636602.1 and WP_051549025.1 and WP_081805281.1 and WP_081805282.1

22. Thiosulfate transport via ABC system (periplasm), EC 3.6.3.25
   ATP [cytosol] + H2O [cytosol] + Thiosulfate [periplasm] → ADP [cytosol] + H+ [cytosol] + Phosphate [cytosol] + Thiosulfate [cytosol]
   Genes: WP_026636602.1 and WP_051549025.1 and WP_081805281.1 and WP_081805282.1

23. Cadmium (Cd+2) transport out via proton antiport (periplasm)
   Cadmium [cytosol] + H+ [periplasm] → H+ [cytosol] + Cadmium [periplasm]
   Genes: WP_026633167.1

24. Cadmium (+2) transport in via permease (no H+)
   Cadmium [periplasm] → Cadmium [cytosol]

25. Potassium ABC transporter (periplasm), EC 3.6.3.12
   ATP [cytosol] + H2O [cytosol] + Potassium [periplasm] → ADP [cytosol] + H+ [cytosol] + Potassium [cytosol] + Phosphate [cytosol]
   Genes: WP_026635446.1 and WP_026635449.1 and WP_026635450.1

26. Potassium transport out via proton antiport (periplasm)
   Potassium [cytosol] + H+ [periplasm] → H+ [cytosol] + Potassium [periplasm]
   Genes: WP_026633250.1 or WP_026635480.1 or WP_026636129.1 or WP_026636163.1 or WP_026636793.1 or WP_035323714.1

27. Potassium transport in via proton symport (periplasm)
   H+ [periplasm] + Potassium [periplasm] → H+ [cytosol] + Potassium [cytosol]
   Genes: WP_051548331.1

28. Nickle (Ni+2) transport out via proton antiport (periplasm)
   Nickel [cytosol] + H+ [periplasm] → H+ [cytosol] + Nickel [periplasm]
   Genes: WP_026633167.1

29. Nickel transport via ABC system (uptake, periplasm), EC 3.6.3.24
   ATP [cytosol] + H2O [cytosol] + Nickel [periplasm] → ADP [cytosol] + H+ [cytosol] + Nickel [cytosol] + Phosphate [cytosol]
   Genes: WP_026635501.1

30. Zinc (Zn+2) transport out via proton antiport (periplasm)
   Zinc [cytosol] + H+ [periplasm] → H+ [cytosol] + Zinc [periplasm]
   Genes: WP_026633167.1

31. Zinc transport in via permease (no H+)
   Zinc [periplasm] → Zinc [cytosol]

Genes: WP_035323824.1, WP_026633167.1, WP_026633170.1, WP_026634759.1, WP_026635969.1, WP_081805265.1, WP_026633686.1, WP_026634914.1, WP_035322034.1, WP_026635446.1, WP_026635449.1, WP_026635450.1, WP_051548331.1, WP_026633250.1, WP_026635480.1, WP_026636129.1, WP_026636163.1, WP_026636793.1, WP_035323714.1, WP_026634526.1, WP_026635501.1, WP_081805066.1, WP_026636602.1, WP_051549025.1, WP_081805281.1, WP_081805282.1, WP_026636441.1, WP_035323303.1, WP_026636797.1, WP_026633108.1, WP_026633109.1, WP_035322032.1